Fatty acid beta-oxidation in Paenibacillus flagellatus

Class: Lipid metabolism. Proteins placed by automatic annotation (unreviewed entries).

Member: 3-hydroxyacyl-CoA dehydrogenase (EC 1.1.1.35). Genes: DLM86_09025 (A0A2V5KUZ2)
  a (3S)-3-hydroxyacyl-CoA + NAD(+) = a 3-oxoacyl-CoA + NADH + H(+) [RHEA:22432]
